L-valine biosynthesis in Pseudomonas abietaniphila

Class: Amino-acid biosynthesis. Proteins placed by automatic annotation (unreviewed entries).

Sub-pathway: L-valine from pyruvate
Step 1 of 4: acetolactate synthase (EC 2.2.1.6). Genes: SAMN05216605_13032 (A0A1G8TTP0), SAMN05216605_13033 (A0A1G8TU71)
  2 pyruvate + H(+) = (2S)-2-acetolactate + CO2 [RHEA:25249]
Step 2 of 4: ketol-acid reductoisomerase (NADP(+)) (EC 1.1.1.86); ketol-acid reductoisomerase [NAD(P)(+)] (EC 1.1.1.383). Genes: ilvC (SAMN05216605_13034, A0A1G8TW60)
  (2R)-2,3-dihydroxy-3-methylbutanoate + NADP(+) = (2S)-2-acetolactate + NADPH + H(+) [RHEA:22068]
  (2R,3R)-2,3-dihydroxy-3-methylpentanoate + NADP(+) = (S)-2-ethyl-2-hydroxy-3-oxobutanoate + NADPH + H(+) [RHEA:13493]
Step 3 of 4: dihydroxy-acid dehydratase (EC 4.2.1.9). Genes: ilvD (SAMN05216605_104265, A0A1G7ZG27)
  (2R)-2,3-dihydroxy-3-methylbutanoate = 3-methyl-2-oxobutanoate + H2O [RHEA:24809]
  (2R,3R)-2,3-dihydroxy-3-methylpentanoate = (S)-3-methyl-2-oxopentanoate + H2O [RHEA:27694]
Step 4 of 4: branched-chain-amino-acid transaminase (EC 2.6.1.42). Genes: SAMN05216605_11597 (A0A1G8M6P3)
  L-leucine + 2-oxoglutarate = 4-methyl-2-oxopentanoate + L-glutamate [RHEA:18321]
  L-valine + 2-oxoglutarate = 3-methyl-2-oxobutanoate + L-glutamate [RHEA:24813]
  L-isoleucine + 2-oxoglutarate = (S)-3-methyl-2-oxopentanoate + L-glutamate [RHEA:24801]
